Organism: Cryobacterium algoritolerans. Proteins placed by automatic annotation (unreviewed entries).

Sub-pathway: heme O from protoheme
Step 1 of 1: heme o synthase (EC 2.5.1.141). Genes: ctaB (E3O19_03040, A0A4R8X156)
  heme b + (2E,6E)-farnesyl diphosphate + H2O = Fe(II)-heme o + diphosphate [RHEA:28070]

Pathway: heme O biosynthesis (porphyrin-containing compound metabolism) in Cryobacterium algoritolerans.
